MapMan bin: Chromatin organisation > DNA methylation > RNA-directed DNA methylation (RdDM) pathway > siRNA-integrating factor (AGO)
Species: Sequoiadendron giganteum
Database: MapMan bin assignment (PLAZA 5.0)
Identifier: 12.5.1.13
Parent bin: Chromatin organisation > DNA methylation > RNA-directed DNA methylation (RdDM) pathway

Genes assigned to this bin (1):
- SEGI_36421
